One subsystem of pAo_NRRL_3488 (panAsp-GEM), a genome-scale metabolic model of Aspergillus oryzae: 33 reactions and 40 genes.

reaction | equation | compartment | EC | gene rule | PMID
Branched chain amino acid aminotransferase | 2-oxoglutarate + L-isoleucine ⇌ L-glutamate + 2-keto-3-methyl-valerate | mitochondrion | 2.6.1.42 | cluster_9848 and cluster_4147 and cluster_6454 and cluster_1650 and cluster_10389 | -
Branched chain amino acid aminotransferase | 2-oxoglutarate + L-valine ⇌ L-glutamate + (R)-3-methyl-2-oxobutanoate | mitochondrion | 2.6.1.42 | cluster_9848 and cluster_4147 and cluster_6454 and cluster_1650 and cluster_10389 | -
Branched chain amino acid aminotransferase | 2-oxoglutarate + L-leucine ⇌ L-glutamate + (2S)-2-isopropyl-3-oxosuccinate | mitochondrion | 2.6.1.42 | cluster_9848 and cluster_4147 and cluster_6454 and cluster_1650 and cluster_10389 | -
2-isopropylmalate synthase | acetyl-CoA + (R)-3-methyl-2-oxobutanoate + H2O → CoA + 2-isopropylmalate | mitochondrion | 2.3.3.13 | cluster_959 | -
3-isopropylmalate dehydrogenase | 2-isopropylmalate + NAD(+) → NADH + (2S)-2-isopropyl-3-oxosuccinate | mitochondrion | 1.1.1.85 | cluster_5152 or cluster_6616 | -
Acetolactate synthase | 2-oxobutanoate + pyruvate → acetohydroxybutyrate + CO2 | mitochondrion | 2.2.1.6 | cluster_2110 and cluster_12419 and cluster_2110 | -
Ketol-acid reductoisomerase | acetohydroxybutyrate + NADPH → (R)-2,3-dihydroxy-3-methylbutanoate + NADP(+) | mitochondrion | 1.1.1.86 | cluster_8081 | -
Dihydroxy-acid dehydratase | (R)-2,3-dihydroxy-3-methylbutanoate → 2-keto-3-methyl-valerate | mitochondrion | 4.2.1.9 | cluster_3311 or cluster_5294 or cluster_5683 | -
Acetolactate synthase | 2 pyruvate → 2-acetolactate + CO2 | mitochondrion | 2.2.1.6 | cluster_2110 and cluster_12419 and cluster_2110 | -
Ketol-acid reductoisomerase | 2-acetolactate + NADPH → (R)-3-hydroxy-3-methyl-2-oxobutanoate + NADP(+) + 2 H(+) | mitochondrion | 1.1.1.86 | cluster_8081 | -
Dihydroxy-acid dehydratase | (R)-3-hydroxy-3-methyl-2-oxobutanoate → (R)-3-methyl-2-oxobutanoate | mitochondrion | 4.2.1.9 | cluster_3311 or cluster_5294 or cluster_5683 | -
3-isopropylmalate dehydratase | 3-isopropylmalate ⇌ 2-isopropylmalate | cytoplasm | 4.2.1.33 | cluster_3864 | -
3-isopropylmalate dehydratase | 2-isopropylmaleate + H2O ⇌ 2-isopropylmalate | cytoplasm | 4.2.1.33 | cluster_3864 | -
2-oxoisovalerate dehydrogenase complex | CoA + NAD(+) + (R)-3-methyl-2-oxobutanoate → CO2 + isobutyryl-CoA + NADH | cytoplasm | 1.2.4.4, 1.8.1.4, 2.3.1.168 | cluster_9418 | -
2-oxoisovalerate dehydrogenase complex | CoA + NAD(+) + 2-keto-3-methyl-valerate → CO2 + 2-methylbutanoyl-CoA + NADH | cytoplasm | 1.2.4.4, 1.8.1.4, 2.3.1.168 | cluster_9418 | -
Acyl-CoA dehydrogenase | 2-methylbutanoyl-CoA [cytoplasm] + FAD [mitochondrion] → 2-methylcrotonoyl-CoA [cytoplasm] + FADH2 [mitochondrion] | several | 1.3.99.2 | cluster_4547 | -
Enoyl-CoA hydratase | H2O + 2-methylcrotonoyl-CoA → 2-methyl-2-hydroxybutyryl-CoA | cytoplasm | 4.2.1.17 | cluster_13870 | -
3-hydroxyacyl-CoA dehydrogenase | 2-methyl-2-hydroxybutyryl-CoA + NAD(+) ⇌ 2-methylacetoacetyl-CoA + NADH | cytoplasm | 1.1.1.35 | cluster_5935 and cluster_4989 and cluster_5961 and cluster_11486 and cluster_9425 | -
3-ketoacyl-CoA thiolase | CoA + 2-methylacetoacetyl-CoA → acetyl-CoA + propionyl-CoA | cytoplasm | 2.3.1.16 | cluster_1258 or cluster_5098 or cluster_9705 | -
2-oxoisovalerate dehydrogenase complex | CoA + NAD(+) + (2S)-2-isopropyl-3-oxosuccinate → CO2 + 3-isovaleryl-CoA + NADH | cytoplasm | 1.2.4.4, 1.8.1.4, 2.3.1.168 | cluster_9418 | -
Isovaleryl-CoA dehydrogenase | FAD + 3-isovaleryl-CoA → FADH2 + 2-methylcrotonoyl-CoA | mitochondrion | 1.3.99.10 | cluster_9187 | -
Methylcrotonoyl-CoA carboxylase | ATP + HCO3 + 2-methylcrotonoyl-CoA → ADP + trans-3-methylglutaconyl-CoA + phosphate | mitochondrion | 6.4.1.4 | cluster_5783 and cluster_4068 | -
Methylglutaconyl-CoA hydratase | H2O + trans-3-methylglutaconyl-CoA ⇌ (S)-3-hydroxy-3-methylglutaryl-CoA | mitochondrion | 4.2.1.18 | cluster_11732 | -
3-hydroxymethyl-3-methylglutaryl-Coenzyme A lyase | (S)-3-hydroxy-3-methylglutaryl-CoA → acetyl-CoA + acetoacetate | mitochondrion | 4.1.3.4 | cluster_57 or cluster_662 | -
Enoyl-CoA hydratase | H2O + 2-methylcrotonoyl-CoA → 3-hydroxy-2-methylpropanoyl-CoA | mitochondrion | 4.2.1.17 | cluster_13870 | -
3-hydroxyisobutyryl-CoA hydrolase | H2O + 3-hydroxy-2-methylpropanoyl-CoA → CoA + 3-hydroxy-2-methylpropanoate | mitochondrion | 3.1.2.4 | cluster_2992 | -
3-hydroxyisobutyrate dehydrogenase | 3-hydroxy-2-methylpropanoate + NAD(+) ⇌ 3-oxo-2-methylpropanoate + NADH | mitochondrion | 1.1.1.31 | cluster_11609 | -
Methylmalonate-semialdehyde dehydrogenase | CoA + 3-oxo-2-methylpropanoate + NAD(+) → CO2 + NADH + propionyl-CoA | mitochondrion | 1.2.1.27 | cluster_6084 | -
Acyl-CoA dehydrogenase | FAD + isobutyryl-CoA → FADH2 + 2-Methylprop-2-enoyl-CoA | mitochondrion | 1.3.99.2 | cluster_4547 | -
Isoleucyl-tRNA synthetase | ATP + L-isoleucine + transfer RNA → AMP + L-isoleucyl-tRNA(Ile) + diphosphate | cytoplasm | 6.1.1.5 | cluster_1859 | -
Isoleucyl-tRNA synthetase | ATP + L-isoleucine + transfer RNA → AMP + L-isoleucyl-tRNA(Ile) + diphosphate | mitochondrion | 6.1.1.5 | cluster_732 | -
Valyl-tRNA synthetase | ATP + transfer RNA + L-valine → AMP + L-valyl-tRNA(Val) + diphosphate | cytoplasm | 6.1.1.9 | cluster_410 | -
Leucyl-tRNA synthetase | ATP + L-leucine + transfer RNA → AMP + L-leucyl-tRNA(Leu) + diphosphate | cytoplasm | 6.1.1.4 | cluster_1729 or cluster_371 | -

Subsystem: Valine, leucine and isoleucine metabolism (Branched-chain amino acids)